Secondary metabolism > terpenoids > isoprenyl diphosphate biosynthesis > farnesyl diphosphate synthase
Schrenkiella parvula, MapMan bin assignment (PLAZA 5.0)

Identifier: 9.1.3.2
Parent bin: Secondary metabolism > terpenoids > isoprenyl diphosphate biosynthesis

Genes assigned to this bin (2):
- Sp2g12470
- Sp7g17010
